# DNA replication - Bacteroides faecis
KEGG pathway bfe03030
Organism: Bacteroides faecis (Prokaryotes > Bacteria > Bacteroidota > Bacteroides)
The steps and any description are KEGG's general ones. This genome's genes are matched to them by orthology.
Only part of this genome's gene assignments is listed here.
Class: Genetic Information Processing > Replication and repair

A complex network of interacting proteins and enzymes is required for DNA replication. Generally, DNA replication follows a multistep enzymatic pathway. At the DNA replication fork, a DNA helicase (DnaB or MCM complex) precedes the DNA synthetic machinery and unwinds the duplex parental DNA in cooperation with the SSB or RPA. On the leading strand, replication occurs continuously in a 5 to 3 direction, whereas on the lagging strand, DNA replication occurs discontinuously by synthesis and joining of short Okazaki fragments. In prokaryotes, the leading strand replication apparatus consists of a DNA polymerase (pol III core), a sliding clamp (beta), and a clamp loader (gamma delta complex). The DNA primase (DnaG) is needed to form RNA primers. Normally, during replication of the lagging-strand DNA template, an RNA primer is removed either by an RNase H or by the 5 to 3 exonuclease activity of DNA pol I, and the DNA ligase joins the Okazaki fragments. In eukaryotes, three DNA polymerases (alpha, delta, and epsilon) have been identified. DNA primase forms a permanent complex with DNA polymerase alpha. PCNA and RFC function as a clamp and a clamp loader. FEN 1 and RNase H1 remove the RNA from the Okazaki fragments and DNA ligase I joins the DNA.

Genes:
- ligA (K6V30_16150): NAD-dependent DNA ligase LigA [K01972; EC 6.5.1.2]
- dnaB (K6V30_07170): replicative DNA helicase [K02314; EC 5.6.2.3]
- dnaB (K6V30_10850): replicative DNA helicase [K02314; EC 5.6.2.3]
- dnaB (K6V30_15025): replicative DNA helicase [K02314; EC 5.6.2.3]
- dnaB (K6V30_20770): replicative DNA helicase [K02314; EC 5.6.2.3]
- dnaG (K6V30_08105): DNA primase [K02316; EC 2.7.7.101]
- polA (K6V30_04940): DNA polymerase I [K02335; EC 2.7.7.7]
- dnaE (K6V30_00765): DNA polymerase III subunit alpha [K02337; EC 2.7.7.7]
- dnaN (K6V30_16350): DNA polymerase III subunit beta [K02338; EC 2.7.7.7]
- dnaN (K6V30_19965): DNA polymerase III subunit beta [K02338; EC 2.7.7.7]
- holA (K6V30_16175): DNA polymerase III subunit delta [K02340; EC 2.7.7.7]
- K6V30_07560: DNA polymerase III subunit [K02341; EC 2.7.7.7]
- K6V30_19960: 3'-5' exonuclease [K02342; EC 2.7.7.7]
- K6V30_20415: 3'-5' exonuclease [K02342; EC 2.7.7.7]
- K6V30_21705: DNA polymerase III subunit gamma\/tau [K02343; EC 2.7.7.7]
- ssb (K6V30_20710): single-stranded DNA-binding protein [K03111]
- K6V30_05580: ribonuclease H family protein [K03469; EC 3.1.26.4]
- K6V30_05680: ribonuclease HII [K03470; EC 3.1.26.4]
